Menaquinone biosynthesis in Corynebacterium aurimucosum ATCC 700975

Class: Quinol/quinone metabolism. Proteins placed by automatic annotation (unreviewed entries).

Sub-pathway: menaquinol from 1,4-dihydroxy-2-naphthoate
Step 1 of 2: 1,4-dihydroxy-2-naphthoate polyprenyltransferase (EC 2.5.1.74). Genes: menA (cauri_0330, C3PKJ3)
  an all-trans-polyprenyl diphosphate + 1,4-dihydroxy-2-naphthoate + H(+) = a 2-demethylmenaquinol + CO2 + diphosphate [RHEA:26478]

Not placed at a step:
Member: o-succinylbenzoate synthase (EC 4.2.1.113). Genes: menC (cauri_0342, C3PKK5)
  (1R,6R)-6-hydroxy-2-succinyl-cyclohexa-2,4-diene-1-carboxylate = 2-succinylbenzoate + H2O [RHEA:10196]
Member: 2-succinyl-5-enolpyruvyl-6-hydroxy-3-cyclohexene-1-carboxylic-acid synthase (EC 2.2.1.9). Genes: menD (cauri_0345, C3PKK8)
  isochorismate + 2-oxoglutarate + H(+) = 5-enolpyruvoyl-6-hydroxy-2-succinyl-cyclohex-3-ene-1-carboxylate + CO2 [RHEA:25593]
Member: 1,4-dihydroxy-2-naphthoyl-CoA synthase (EC 4.1.3.36). Genes: menB (cauri_0338, C3PKK1)
  2-succinylbenzoyl-CoA + H(+) = 1,4-dihydroxy-2-naphthoyl-CoA + H2O [RHEA:26562]
